Organism: Nocardia asteroides NBRC 15531. Proteins placed by automatic annotation (unreviewed entries).

Member. Genes: NCAST_24_01390 (U5EDL6)
  1,2-di-(9Z-octadecenoyl)-sn-glycero-3-cytidine-5'-diphosphate + 1D-myo-inositol 3-phosphate = 1,2-di-(9Z-octadecenoyl)-sn-glycero-3-phospho-(1D-myo-inositol-3-phosphate) + CMP + H(+) [RHEA:61216]
  a CDP-1,2-diacyl-sn-glycerol + 1D-myo-inositol 3-phosphate = a 1,2-diacyl-sn-glycero-3-phospho-(1D-myo-inositol-3-phosphate) + CMP + H(+) [RHEA:60504]

Pathway: phosphatidylinositol phosphate biosynthesis (phospholipid metabolism) in Nocardia asteroides NBRC 15531.
